Biotin metabolism in Alteromonas sp. (strain SN2)
Subsystem of Path2Models BMID000000141450, a genome-scale metabolic model of Alteromonas sp. (strain SN2). It holds 16 reactions and 17 genes.
The model assigns no subsystems; reactions are grouped by the KEGG pathway of their KEGG reaction, so a group may be only a fragment of its pathway. Arrows are two-way because the pipeline did not curate directions.

1. Biotinyl-5'-AMP:apo-[carboxylase] ligase (AMP-forming) (MNXR48741_i), EC 6.3.4.10, 6.3.4.11, 6.3.4.15, 6.3.4.9
   H(+) + AMP + Holo-[carboxylase] <=> biotinyl-5'-AMP + Apo-[carboxylase]  (intracellular)
   Genes: birA [ambt_00190]
   KEGG R05145

2. biotin:CoA ligase (AMP-forming) (MNXR934_i), EC 6.2.1.11, 6.3.4.10, 6.3.4.11, 6.3.4.15, 6.3.4.9
   H(+) + ATP + biotin <=> diphosphate(3-) + biotinyl-5'-AMP  (intracellular)
   Genes: birA [ambt_00190]
   KEGG R01074

3. 6-Carboxyhyxanoate:CoA ligase (AMP-forming) (MNXR1141_i), EC 6.2.1.14
   diphosphate(3-) + AMP + pimeloyl-CoA(5-) <=> CoA + pimelate(2-) + ATP  (intracellular)
   Genes: MetaCyc_GHV1_2380_MONOMER
   KEGG R03209

4. 7,8-Diaminononanoate:carbon-dioxide cyclo-ligase (MNXR1455_i), EC 6.3.3.3
   3 H(+) + dethiobiotin(1-) + ADP + phosphate <=> 7,8-diaminononanoate cation + CO(2) + ATP  (intracellular)
   Genes: bioD [ambt_11820] or MetaCyc_GHV1_2378_MONOMER
   KEGG R03182

5. 6-Carboxyhexanoyl-CoA:L-alanine C-carboxyhexanoyltransferase (decarboxylating) (MNXR733_i), EC 2.3.1.47
   H(+) + L-alanine zwitterion + pimeloyl-CoA(5-) <=> 8-amino-7-oxononanoic acid zwitterion + CoA + CO(2)  (intracellular)
   Genes: AMBT_RS11610 [ambt_11830] or MetaCyc_GHV1_2380_MONOMER
   KEGG R03210

6. S-Adenosyl-L-methionine:8-amino-7-oxononanoate aminotransferase (MNXR700_i), EC 2.6.1.62
   8-amino-7-oxononanoic acid zwitterion + S-adenosyl-L-methionine <=> 7,8-diaminononanoate cation + S-adenosyl-4-methylthio-2-oxobutanoate  (intracellular)
   Genes: bioA [ambt_11840] or MetaCyc_GHV1_2382_MONOMER
   KEGG R03231

7. RXN-11484.c (MNXR61376_i), EC 2.3.1.47
   8-amino-7-oxononanoic acid zwitterion + CO(2) + holo-[acyl-carrier protein] <=> Pimelyl-[acyl-carrier protein] + L-alanine zwitterion  (intracellular)
   Genes: AMBT_RS11610 [ambt_11830]
   KEGG R10124

8. pimelyl-[acyl-carrier protein] methyl ester hydrolase (MNXR9407_i), EC 3.1.1.85
   Pimelyl-[acyl-carrier protein] + methanol <=> Pimelyl-[acyl-carrier protein] methyl ester + H2O  (intracellular)
   Genes: bioH [ambt_21640]
   KEGG R09725

9. glutaryl-[acp]-methyl-ester:malonyl-[acyl-carrier protein] C-acyltransferase (decarboxylating) (MNXR61371_i), EC 2.3.1.179, 2.3.1.41
   CO(2) + holo-[acyl-carrier protein] + 3-Ketopimeloyl-[acp] methyl ester <=> carboxyacetyl-[acyl-carrier protein] + Glutaryl-[acp] methyl ester  (intracellular)
   Genes: fabB [ambt_05030] or fabF [ambt_09975]
   KEGG R10119

10. S-adenosyl-L-methionine:malonyl-CoA O-methyltransferase (MNXR61181_i), EC 2.1.1.197
   H(+) + S-adenosyl-L-homocysteine + Malonyl-[acp] methyl ester <=> S-adenosyl-L-methionine + carboxyacetyl-[acyl-carrier protein]  (intracellular)
   Genes: AMBT_RS11605 [ambt_11825]
   KEGG R09543

11. dethiobiotin:sulfur sulfurtransferase (MNXR59220_i), EC 2.8.1.6
   2 H(+) + dethiobiotin(1-) + 2 S-adenosyl-L-methionine + 2 e(-) + a sulfur acceptor <=> biotin + 2 5'-deoxyadenosine + 2 L-methionine zwitterion  (intracellular)
   Genes: bioB [ambt_11835]
   KEGG R01078

12. malonyl-[acyl-carrier protein]-methyl-ester:malonyl-[acyl-carrier protein] C-acyltransferase (MNXR61367_i), EC 2.3.1.179, 2.3.1.41
   CO(2) + holo-[acyl-carrier protein] + 3-Ketoglutaryl-[acp] methyl ester <=> carboxyacetyl-[acyl-carrier protein] + Malonyl-[acp] methyl ester  (intracellular)
   Genes: fabB [ambt_05030] or fabF [ambt_09975]
   KEGG R10115

13. 3-hydroxyglutaryl-[acp]-methyl-ester:NADP+ oxidoreductase (MNXR61368_i), EC 1.1.1.100
   H(+) + NADPH + 3-Ketoglutaryl-[acp] methyl ester <=> NADP(+) + 3-Hydroxyglutaryl-[acp] methyl ester  (intracellular)
   Genes: AMBT_RS03290 [ambt_03340] or AMBT_RS09600 [ambt_09825] or fabG [ambt_09985] or AMBT_RS13155 [ambt_13360]
   KEGG R10116

14. 3-hydroxyglutaryl-[acp]-methyl-ester hydro-lyase (MNXR61369_i), EC 4.2.1.59
   H2O + Enoylglutaryl-[acp] methyl ester <=> 3-Hydroxyglutaryl-[acp] methyl ester  (intracellular)
   Genes: fabZ [ambt_13655]
   KEGG R10117

15. 3-hydroxypimeloyl-[acp]-methyl-ester:NADP+ oxidoreductase (MNXR61372_i), EC 1.1.1.100
   H(+) + NADPH + 3-Ketopimeloyl-[acp] methyl ester <=> NADP(+) + 3-Hydroxypimeloyl-[acp] methyl ester  (intracellular)
   Genes: AMBT_RS03290 [ambt_03340] or AMBT_RS09600 [ambt_09825] or fabG [ambt_09985] or AMBT_RS13155 [ambt_13360]
   KEGG R10120

16. 3-hydroxypimeloyl-[acp]-methyl-ester hydro-lyase (MNXR61373_i), EC 4.2.1.59
   H2O + Enoylpimeloyl-[acp] methyl ester <=> 3-Hydroxypimeloyl-[acp] methyl ester  (intracellular)
   Genes: fabZ [ambt_13655]
   KEGG R10121

Genes: birA, bioB, bioD, MetaCyc_GHV1_2378_MONOMER, bioA, MetaCyc_GHV1_2382_MONOMER, AMBT_RS11610, MetaCyc_GHV1_2380_MONOMER, bioH, AMBT_RS11605, AMBT_RS03290, AMBT_RS09600, fabG, AMBT_RS13155, fabZ, fabB, fabF